Organism: Pedobacter rhizosphaerae. Proteins placed by automatic annotation (unreviewed entries).

Member: anhydro-N-acetylmuramic acid kinase (EC 2.7.1.170). Genes: anmK (SAMN04488023_11748, A0A1H9SAB0)
  1,6-anhydro-N-acetyl-beta-muramate + ATP + H2O = N-acetyl-D-muramate 6-phosphate + ADP + H(+) [RHEA:24952]

Pathway: peptidoglycan recycling (cell wall biogenesis) in Pedobacter rhizosphaerae.
